One subsystem of EMBL GEMs Campylobacter volucris LMG 24379, a genome-scale metabolic model of Campylobacter volucris LMG 24379: 5 reactions and 4 genes.
The model file names no subsystems; reactions are grouped by the subsystem or pathway that their identifiers have in BiGG, VMH, KEGG or MetaCyc, so a group may be only a fragment of its pathway.

1. Malic enzyme (NAD), EC 1.1.1.39
   L-Malate + NAD+ -> CO2 + NADH + Pyruvate  (cytosol)
   Genes: CVOLT_RS06440

2. Malic enzyme (NADP), EC 1.1.1.40
   L-Malate + NADP+ -> CO2 + NADPH + Pyruvate  (cytosol)
   Genes: CVOLT_RS06440

3. Inorganic diphosphatase, EC 3.6.1.1
   H2O + Diphosphate -> H+ + 2 Phosphate  (cytosol)
   Genes: CVOLT_RS00825 or ppa

4. Inorganic triphosphatase, EC 3.6.1.25
   H2O + Inorganic triphosphate -> H+ + Phosphate + Diphosphate  (cytosol)
   Genes: CVOLT_RS00825

5. Phosphoenolpyruvate carboxykinase, EC 4.1.1.49
   ATP + Oxaloacetate -> ADP + CO2 + Phosphoenolpyruvate  (cytosol)
   Genes: pckA

Genes: CVOLT_RS06440, CVOLT_RS00825, ppa, pckA

Subsystem: Anaplerotic Reactions